Exopolysaccharide biosynthesis - Halococcoides cellulosivorans
KEGG pathway harc00543
Organism: Halococcoides cellulosivorans (Prokaryotes > Archaea > Methanobacteriota > Halococcoides)
Projected from a reference pathway through KEGG orthologs, so not all of it need apply to this organism.
Class: Metabolism > Glycan biosynthesis and metabolism

Extracellular polysaccharides or exopolysaccharides (EPS) are diverse macromolecules synthesized by microorganisms and secreted into the surrounding environment. Major parts of biofilms for bacterial communities are formed by exopolysaccharides, such as colonic acid, alginate, Psl polysaccharide, poly-N-acetyl-glucosamine and vibrio polysaccharide. Other examples of EPSs include amylovoran and stewartan in plant-pathogenic bacteria, as well as industrially used xanthan.

Genes:
cysE (HARCEL1_08985): serine O-acetyltransferase [K00640; EC 2.3.1.30]
